Organism: Longimycelium tulufanense. Proteins placed by automatic annotation (unreviewed entries).

Sub-pathway: L-tryptophan from chorismate
Step 1 of 5: anthranilate synthase (EC 4.1.3.27). Genes: trpE (GCM10012275_05500, A0A8J3CA38)
  chorismate + L-glutamine = anthranilate + pyruvate + L-glutamate + H(+) [RHEA:21732]
Step 2 of 5: anthranilate phosphoribosyltransferase (EC 2.4.2.18). Genes: trpD (GCM10012275_26230, A0A8J3FWK8)
  N-(5-phospho-beta-D-ribosyl)anthranilate + diphosphate = 5-phospho-alpha-D-ribose 1-diphosphate + anthranilate [RHEA:11768]
Step 3 of 5: phosphoribosylanthranilate isomerase (EC 5.3.1.24). Genes: trpF (GCM10012275_17720, A0A8J3C787)
  N-(5-phospho-beta-D-ribosyl)anthranilate = 1-(2-carboxyphenylamino)-1-deoxy-D-ribulose 5-phosphate [RHEA:21540]
Step 4 of 5: indole-3-glycerol-phosphate synthase (EC 4.1.1.48). Genes: trpC (GCM10012275_05470, A0A8J3C9X4), trpC (GCM10012275_17710, A0A8J3CB30)
  1-(2-carboxyphenylamino)-1-deoxy-D-ribulose 5-phosphate + H(+) = (1S,2R)-1-C-(indol-3-yl)glycerol 3-phosphate + CO2 + H2O [RHEA:23476]
Step 5 of 5: tryptophan synthase (EC 4.2.1.20). Genes: trpA (GCM10012275_05450, A0A8J3C640), trpB (GCM10012275_05460, A0A8J3CA46), trpB (GCM10012275_58940, A0A8J3FWU7)
  (1S,2R)-1-C-(indol-3-yl)glycerol 3-phosphate + L-serine = D-glyceraldehyde 3-phosphate + L-tryptophan + H2O [RHEA:10532]

Pathway: L-tryptophan biosynthesis (amino-acid biosynthesis) in Longimycelium tulufanense.
